Coenzyme metabolism > phylloquinone biosynthesis > multifunctional phylloquinone biosynthesis protein (PHYLLO)
Glycine max, MapMan bin assignment (MapMan store resource 533)

Identifier: 7.14.3
Parent bin: Coenzyme metabolism > phylloquinone biosynthesis

Genes assigned to this bin (2):
- LOC100798570 (protein PHYLLO, chloroplastic)
- LOC121173896 (protein PHYLLO, chloroplastic)
